LPS lipid A biosynthesis in Rickettsia amblyommatis str. Ac/Pa

Class: Bacterial outer membrane biogenesis. Proteins placed by automatic annotation (unreviewed entries).

Member: UDP-3-O-(3-hydroxymyristoyl)glucosamine N-acyltransferase (EC 2.3.1.191). Genes: lpxD (APHACPA_0355, A0A0F3N013)
  a UDP-3-O-[(3R)-3-hydroxyacyl]-alpha-D-glucosamine + a (3R)-hydroxyacyl-[ACP] = a UDP-2-N,3-O-bis[(3R)-3-hydroxyacyl]-alpha-D-glucosamine + holo-[ACP] + H(+) [RHEA:53836]
Member: lipid-A-disaccharide synthase (EC 2.4.1.182). Genes: lpxB (APHACPA_0915, A0A0F3N4Q4)
  a lipid X + a UDP-2-N,3-O-bis[(3R)-3-hydroxyacyl]-alpha-D-glucosamine = a lipid A disaccharide + UDP + H(+) [RHEA:67828]
